EMBL GEMs Legionella saoudiensis LH SWC: Valine, leucine, and isoleucine metabolism
Organism: Legionella saoudiensis LH SWC
8 reactions and 4 genes.
The model file names no subsystems; reactions are grouped by the subsystem or pathway that their identifiers have in BiGG, VMH, KEGG or MetaCyc, so a group may be only a fragment of its pathway.

- H2O + (S)-3-Hydroxyisobutyryl-CoA → Coenzyme A + H+ + 3-Hydroxy-2-methylpropanoate in the cytosol. 3-hydroxyisobutyryl-CoA hydrolase (EC 3.1.2.4), no gene assigned.
- Nicotinamide adenine dinucleotide + 3-Hydroxy-2-methylpropanoate → H+ + Nicotinamide adenine dinucleotide - reduced + (S)-Methylmalonate semialdehyde in the cytosol. 3-hydroxyisobutyrate dehydrogenase (EC 1.1.1.35), encoded by WP_058534394.1.
- O2 + 2 Isobutyryl-CoA → 2 H2O + 2 2-Methylprop-2-enoyl-CoA in the cytosol. Acyl CoA dehydrogenase  isobutyryl CoA (EC 1.3.99.2), no gene assigned.
- H2O + Nicotinamide adenine dinucleotide + L-Valine ⇌ 3-Methyl-2-oxobutanoate + H+ + Nicotinamide adenine dinucleotide - reduced + Ammonium in the cytosol. Valine dehydrogenase (EC 1.4.1.23, 1.4.1.9), encoded by WP_058533609.1.
- 2-Oxoglutarate + L-Valine ⇌ 3-Methyl-2-oxobutanoate + L-Glutamate in the cytosol. Valine transaminase (EC 2.6.1.6), encoded by WP_058533175.1 or WP_058535112.1.
- 2-Oxoglutarate + L-Isoleucine ⇌ (S)-3-Methyl-2-oxopentanoate + L-Glutamate in the cytosol. Isoleucine transaminase (EC 2.6.1.42), encoded by WP_058533175.1 or WP_058535112.1.
- 4-Methyl-2-oxopentanoate + L-Glutamate → 2-Oxoglutarate + L-Leucine in the cytosol. Leucine transaminase (irreversible) (EC 2.6.1.67), encoded by WP_058533175.1 or WP_058535112.1.
- H2O + L-Leucine + Nicotinamide adenine dinucleotide ⇌ 4-Methyl-2-oxopentanoate + H+ + Nicotinamide adenine dinucleotide - reduced + Ammonium in the cytosol. L leucine dehydrogenase (EC 1.4.1.9), encoded by WP_058533609.1.

Genes: WP_058534394.1, WP_058533175.1, WP_058535112.1, WP_058533609.1